Organism: Glycine max
Source: MapMan bin assignment (PLAZA 5.0)

Genes assigned to this bin (6):
LOC100814541, LOC100812658, LOC100781406, LOC100527163, LOC100809808, LOC100808931

MapMan bin: Nucleotide metabolism > purines > phosphotransfers > guanylate kinase
Identifier: 6.1.4.2
Parent bin: Nucleotide metabolism > purines > phosphotransfers
